Brassinosteroid signaling

Organism: Aegilops umbellulata
Source: Plant Reactome R-AUM-5632095; GO: brassinosteroid mediated signaling pathway (GO:0009742)

Inferred computationally, by protein orthology, from the curated rice pathway; names of forms and residue numbers follow that pathway's proteins.

Part of: Hormone signaling, transport, and metabolism; Regulation of seed size

Steps, following the curated links (steps without a link are placed after those that make their inputs):

(1) OsBSU is phosphorylated
Reaction: OsBSU => Phosphorylated OsBSU
Compartment: cytosol
Catalyst: phosphorylated OsBSK [plasma membrane], protein serine/threonine kinase activity (EC 2.7.11.-)
Where:
  OsBSU = any of AeUmb.TA1851.r1.1UG0008930, AeUmb.TA1851.r1.5UG0003360
  Phosphorylated OsBSU = any of phospho-AeUmb.TA1851.r1.5UG0003360, phospho-AeUmb.TA1851.r1.1UG0008930
  phospho-AeUmb.TA1851.r1.5UG0003360: with O-phospho-L-serine
  phospho-AeUmb.TA1851.r1.1UG0008930: with O-phospho-L-serine
  phosphorylated OsBSK = any of phospho-AeUmb.TA1851.r1.1UG0018710, phospho-AeUmb.TA1851.r1.5UG0049500, phospho-AeUmb.TA1851.r1.1UG0019980
  phospho-AeUmb.TA1851.r1.1UG0018710: with O-phospho-L-serine
  phospho-AeUmb.TA1851.r1.5UG0049500: with O-phospho-L-serine
  phospho-AeUmb.TA1851.r1.1UG0019980: with O-phospho-L-serine

(2) phosphorylated BSU transported to nucleus
Reaction: Phosphorylated OsBSU [cytosol] => Phosphorylated OsBSU [nucleoplasm]

(3) Phospho GSK is dephosphorylated
Reaction: phosphorylated AeUmb.TA1851.r1.3UG0002680 => AeUmb.TA1851.r1.3UG0002680
Compartment: nucleoplasm
Catalyst: Phosphorylated OsBSU, phosphatase activity (EC 3.1.3)

(4) Phospho BZR/BES is dephosphorylated
Reaction: phosphoprylated BZR/BES => BZR/BES
Compartment: nucleoplasm
Catalyst: PP2A, phosphoprotein phosphatase activity (EC 3.1.3.55)
Where:
  phosphoprylated BZR/BES = any of phospho-AeUmb.TA1851.r1.2UG0005840, phospho-AeUmb.TA1851.r1.3UG0002870, phospho-AeUmb.TA1851.r1.4UG0008030
  phospho-AeUmb.TA1851.r1.2UG0005840: with O-phospho-L-serine
  phospho-AeUmb.TA1851.r1.3UG0002870: with O-phospho-L-serine
  phospho-AeUmb.TA1851.r1.4UG0008030: with O-phospho-L-serine
  BZR/BES = any of AeUmb.TA1851.r1.2UG0005840, AeUmb.TA1851.r1.3UG0002870, AeUmb.TA1851.r1.4UG0008030
  PP2A = any of AeUmb.TA1851.r1.4UG0039520, AeUmb.TA1851.r1.3UG0016320, AeUmb.TA1851.r1.4UG0023260, AeUmb.TA1851.r1.4UG0045020, AeUmb.TA1851.r1.7UG0017100, AeUmb.TA1851.r1.5UG0018420, AeUmb.TA1851.r1.1UG0015090, AeUmb.TA1851.r1.7UG0016660, AeUmb.TA1851.r1.5UG0045310
Leads to: step 5

(5) Transcription of LIC
Outputs: AeUmb.TA1851.r1.7UG0021560
Compartment: nucleoplasm

(6) 14-3-3 retains Phospho BZR/BES in cytosol
Reaction: 14-3-3 + phosphoprylated BZR/BES => 14-3-3/Phosphorylated BZR complex
Compartment: cytosol
Inhibitors (-): 14-3-3/Phospho BKI1 complex
Where:
  14-3-3 = any of AeUmb.TA1851.r1.6UG0012310, AeUmb.TA1851.r1.7UG0050730, AeUmb.TA1851.r1.2UG0018800, AeUmb.TA1851.r1.7UG0008770, AeUmb.TA1851.r1.6UG0000570, AeUmb.TA1851.r1.6UG0000320
  14-3-3/Phosphorylated BZR complex = complex of 14-3-3, phosphoprylated BZR/BES
  14-3-3/Phospho BKI1 complex = complex of 14-3-3, Ghost homologue of Phospho BKI1

(7) Transcription of BZR
Outputs: BZR/BES
Compartment: nucleoplasm

(8) BZR/BES is phosphorylated
Reaction: BZR/BES => phosphoprylated BZR/BES
Compartment: nucleoplasm
Catalyst: AeUmb.TA1851.r1.3UG0002680, protein serine/threonine kinase activity (EC 2.7.11.-)
Positive regulators: 14-3-3/Phosphorylated BZR complex [cytosol]

(9) Phosphorylated BZR/BES transportd to the cytosol
Reaction: phosphoprylated BZR/BES [nucleoplasm] => phosphoprylated BZR/BES [cytosol]

(10) transcription of ILI1
Outputs: Homologues of ILI (LOC_Os04g54900)
Compartment: nucleoplasm
Positive regulators: BZR/BES
Inhibitors (-): AeUmb.TA1851.r1.7UG0021560
Where:
  Homologues of ILI (LOC_Os04g54900) = any of AeUmb.TA1851.r1.2UG0037910, AeUmb.TA1851.r1.2UG0037930

(11) transcription of IBH1
Outputs: AeUmb.TA1851.r1.2UG0035400
Compartment: nucleoplasm
Positive regulators: AeUmb.TA1851.r1.7UG0021560
Inhibitors (-): BZR/BES | Homologues of ILI (LOC_Os04g54900)

(12) BZR recruits TPR
Reaction: BZR/BES + TPL/TPR => BZR/TPR
Compartment: nucleoplasm
Where:
  TPL/TPR = any of AeUmb.TA1851.r1.3UG0006840, AeUmb.TA1851.r1.7UG0008650, AeUmb.TA1851.r1.4UG0033730
  BZR/TPR = complex of BZR/BES, TPL/TPR

(13) BZR interacts with PIF4
Reaction: BZR/BES + PIF4 like => BZR/PIF4
Compartment: nucleoplasm
Where:
  PIF4 like = any of AeUmb.TA1851.r1.5UG0005390, AeUmb.TA1851.r1.2UG0011570, AeUmb.TA1851.r1.5UG0041880
  BZR/PIF4 = complex of BZR/BES, PIF4 like

(14) BIM1 like interacts with BZR
Reaction: AeUmb.TA1851.r1.4UG0012870 + BZR/BES => BZR/BIM1
Compartment: nucleoplasm
Where:
  BZR/BIM1 = complex of AeUmb.TA1851.r1.4UG0012870, BZR/BES

(15) Transcription of DLT
Outputs: AeUmb.TA1851.r1.7UG0041540
Compartment: nucleoplasm

(16) Transcription of WRKY
Outputs: AeUmb.TA1851.r1.3UG0012750
Compartment: nucleoplasm

Genes (37): AeUmb.TA1851.r1.1UG0008930, AeUmb.TA1851.r1.1UG0015090, AeUmb.TA1851.r1.1UG0018710, AeUmb.TA1851.r1.1UG0019980, AeUmb.TA1851.r1.2UG0005840, AeUmb.TA1851.r1.2UG0011570, AeUmb.TA1851.r1.2UG0018800, AeUmb.TA1851.r1.2UG0035400, AeUmb.TA1851.r1.2UG0037910, AeUmb.TA1851.r1.2UG0037930, AeUmb.TA1851.r1.3UG0002680, AeUmb.TA1851.r1.3UG0002870, AeUmb.TA1851.r1.3UG0006840, AeUmb.TA1851.r1.3UG0012750, AeUmb.TA1851.r1.3UG0016320, AeUmb.TA1851.r1.4UG0008030, AeUmb.TA1851.r1.4UG0012870, AeUmb.TA1851.r1.4UG0023260, AeUmb.TA1851.r1.4UG0033730, AeUmb.TA1851.r1.4UG0039520, AeUmb.TA1851.r1.4UG0045020, AeUmb.TA1851.r1.5UG0003360, AeUmb.TA1851.r1.5UG0005390, AeUmb.TA1851.r1.5UG0018420, AeUmb.TA1851.r1.5UG0041880, AeUmb.TA1851.r1.5UG0045310, AeUmb.TA1851.r1.5UG0049500, AeUmb.TA1851.r1.6UG0000320, AeUmb.TA1851.r1.6UG0000570, AeUmb.TA1851.r1.6UG0012310, AeUmb.TA1851.r1.7UG0008650, AeUmb.TA1851.r1.7UG0008770, AeUmb.TA1851.r1.7UG0016660, AeUmb.TA1851.r1.7UG0017100, AeUmb.TA1851.r1.7UG0021560, AeUmb.TA1851.r1.7UG0041540, AeUmb.TA1851.r1.7UG0050730